Peptidoglycan biosynthesis - Xylanimonas allomyrinae
KEGG pathway xyl00550
Organism: Xylanimonas allomyrinae (Prokaryotes > Bacteria > Actinomycetota > Xylanimonas)
Projected from a reference pathway through KEGG orthologs, so not all of it need apply to this organism.
Only part of this genome's gene assignments is listed here.
Class: Metabolism > Glycan biosynthesis and metabolism

Reactions
UDP-N-acetyl-3-(1-carboxyvinyl)-D-glucosamine => UDP-N-acetylmuramate. UDP-N-acetylmuramate + NAD+ <=> UDP-N-acetyl-3-(1-carboxyvinyl)-D-glucosamine + NADH + H+ (R03191, EC 1.3.1.98). Catalysed by UDP-N-acetylmuramate dehydrogenase: ET495_15605.
UDP-N-acetylmuramate => UDP-N-acetylmuramoyl-L-alanine. ATP + UDP-N-acetylmuramate + L-Alanine <=> ADP + Orthophosphate + UDP-N-acetylmuramoyl-L-alanine (R03193, EC 6.3.2.8). Catalysed by UDP-N-acetylmuramate--alanine ligase: ET495_02620.
UDP-N-acetylmuramoyl-L-alanine => UDP-N-acetylmuramoyl-L-alanyl-D-glutamate. ATP + UDP-N-acetylmuramoyl-L-alanine + D-Glutamate <=> ADP + Orthophosphate + UDP-N-acetylmuramoyl-L-alanyl-D-glutamate (R02783, EC 6.3.2.9). Catalysed by UDP-N-acetylmuramoylalanine--D-glutamate ligase: ET495_02605.
UDPMurNAc(oyl-L-Ala-D-gamma-Glu-L-Lys-D-Ala-D-Ala) + di-trans,poly-cis-Undecaprenyl phosphate => MurAc(oyl-L-Ala-D-gamma-Glu-L-Lys-D-Ala-D-Ala)-diphospho-undecaprenol. UDPMurNAc(oyl-L-Ala-D-gamma-Glu-L-Lys-D-Ala-D-Ala) + di-trans,poly-cis-Undecaprenyl phosphate <=> UMP + MurAc(oyl-L-Ala-D-gamma-Glu-L-Lys-D-Ala-D-Ala)-diphospho-undecaprenol (R05629, EC 2.7.8.13). Catalysed by phospho-N-acetylmuramoyl-pentapeptide-transferase: ET495_02600.
MurAc(oyl-L-Ala-D-gamma-Glu-L-Lys-D-Ala-D-Ala)-diphospho-undecaprenol => Undecaprenyl-diphospho-N-acetylmuramoyl-(N-acetylglucosamine)-L-alanyl-gamma-D-glutamyl-L-lysyl-D-alanyl-D-alanine. MurAc(oyl-L-Ala-D-gamma-Glu-L-Lys-D-Ala-D-Ala)-diphospho-undecaprenol + UDP-N-acetyl-alpha-D-glucosamine <=> Undecaprenyl-diphospho-N-acetylmuramoyl-(N-acetylglucosamine)-L-alanyl-gamma-D-glutamyl-L-lysyl-D-alanyl-D-alanine + UDP (R05662, EC 2.4.1.227). Catalysed by UDP-N-acetylglucosamine--N-acetylmuramyl-(pentapeptide) pyrophosphoryl-undecaprenol N-acetylglucosamine transferase: murG (ET495_02615).
Undecaprenyl-diphospho-N-acetylmuramoyl-(N-acetylglucosamine)-L-alanyl-gamma-D-glutamyl-L-lysyl-(L-alanyl)-D-alanyl-D-alanine => Undecaprenyl-diphospho-N-acetylmuramoyl-(N-acetylglucosamine)-L-alanyl-gamma-D-glutamyl-L-lysyl-(L-alanyl-L-alanyl)-D-alanyl-D-alanine. L-Alanyl-tRNA + Undecaprenyl-diphospho-N-acetylmuramoyl-(N-acetylglucosamine)-L-alanyl-gamma-D-glutamyl-L-lysyl-(L-alanyl)-D-alanyl-D-alanine <=> tRNA(Ala) + Undecaprenyl-diphospho-N-acetylmuramoyl-(N-acetylglucosamine)-L-alanyl-gamma-D-glutamyl-L-lysyl-(L-alanyl-L-alanyl)-D-alanyl-D-alanine (R08780, EC 2.3.2.-). Catalysed by alanine adding enzyme: ET495_05715.
UDP-N-acetylmuramoyl-L-alanyl-D-glutamate => UDP-N-acetylmuramoyl-L-alanyl-gamma-D-glutamyl-meso-2,6-diaminopimelate. ATP + UDP-N-acetylmuramoyl-L-alanyl-D-glutamate + meso-2,6-Diaminoheptanedioate <=> ADP + Orthophosphate + UDP-N-acetylmuramoyl-L-alanyl-gamma-D-glutamyl-meso-2,6-diaminopimelate (R02788, EC 6.3.2.13). Catalysed by UDP-N-acetylmuramoyl-L-alanyl-D-glutamate--2,6-diaminopimelate ligase: ET495_02590.
UDP-N-acetylmuramoyl-L-alanyl-D-glutamyl-6-carboxy-L-lysyl-D-alanyl-D-alanine + di-trans,poly-cis-Undecaprenyl phosphate => Undecaprenyl-diphospho-N-acetylmuramoyl-L-alanyl-D-glutamyl-meso-2,6-diaminopimeloyl-D-alanyl-D-alanine. UDP-N-acetylmuramoyl-L-alanyl-D-glutamyl-6-carboxy-L-lysyl-D-alanyl-D-alanine + di-trans,poly-cis-Undecaprenyl phosphate <=> UMP + Undecaprenyl-diphospho-N-acetylmuramoyl-L-alanyl-D-glutamyl-meso-2,6-diaminopimeloyl-D-alanyl-D-alanine (R05630, EC 2.7.8.13). Catalysed by phospho-N-acetylmuramoyl-pentapeptide-transferase: ET495_02600.
Undecaprenyl-diphospho-N-acetylmuramoyl-L-alanyl-D-glutamyl-meso-2,6-diaminopimeloyl-D-alanyl-D-alanine => Undecaprenyl-diphospho-N-acetylmuramoyl-(N-acetylglucosamine)-L-alanyl-D-glutamyl-meso-2,6-diaminopimeloyl-D-alanyl-D-alanine. Undecaprenyl-diphospho-N-acetylmuramoyl-L-alanyl-D-glutamyl-meso-2,6-diaminopimeloyl-D-alanyl-D-alanine + UDP-N-acetyl-alpha-D-glucosamine <=> Undecaprenyl-diphospho-N-acetylmuramoyl-(N-acetylglucosamine)-L-alanyl-D-glutamyl-meso-2,6-diaminopimeloyl-D-alanyl-D-alanine + UDP (R05032, EC 2.4.1.227). Catalysed by UDP-N-acetylglucosamine--N-acetylmuramyl-(pentapeptide) pyrophosphoryl-undecaprenol N-acetylglucosamine transferase: murG.
UDP-N-acetyl-3-(1-carboxyvinyl)-D-glucosamine => UDP-N-acetylmuramate. UDP-N-acetylmuramate + NADP+ <=> UDP-N-acetyl-3-(1-carboxyvinyl)-D-glucosamine + NADPH + H+ (R03192, EC 1.3.1.98). Catalysed by UDP-N-acetylmuramate dehydrogenase: ET495_15605.
D-Alanine <=> D-Alanyl-D-alanine. ATP + 2 D-Alanine <=> ADP + Orthophosphate + D-Alanyl-D-alanine (R01150, EC 6.3.2.4). Catalysed by D-alanine-D-alanine ligase: ET495_01055, ET495_12960.
trans,trans-Farnesyl diphosphate => di-trans,poly-cis-Undecaprenyl diphosphate. trans,trans-Farnesyl diphosphate + 8 Isopentenyl diphosphate <=> di-trans,poly-cis-Undecaprenyl diphosphate + 8 Diphosphate (R06447, EC 2.5.1.31). Catalysed by undecaprenyl diphosphate synthase: ET495_07035.
di-trans,poly-cis-Undecaprenyl diphosphate => di-trans,poly-cis-Undecaprenyl phosphate. di-trans,poly-cis-Undecaprenyl diphosphate + H2O <=> di-trans,poly-cis-Undecaprenyl phosphate + Orthophosphate (R05627, EC 3.6.1.27). Catalysed by undecaprenyl-diphosphatase: ET495_03565, ET495_05530, ET495_08160.

Other genes on the map
ET495_02585: penicillin-binding protein 2 [K03587; EC 3.4.16.4]
ftsW (ET495_02610): putative lipid II flippase FtsW [K03588; EC 2.4.99.28]
ET495_13130: FtsW/RodA/SpoVE family cell cycle protein [K03588; EC 2.4.99.28]
ET495_13125: penicillin-binding protein 2 [K05364]
ET495_10925: D-alanyl-D-alanine carboxypeptidase/D-alanyl-D-alanine-endopeptidase [K07259; EC 3.4.16.4, 3.4.21.-]
ET495_07715: DUF2809 domain-containing protein [K07260; EC 3.4.17.14]
ET495_08580: peptidase M15 [K07260; EC 3.4.17.14]
ET495_16445: peptidase M15 [K07260; EC 3.4.17.14]
